Porphyrin metabolism - Plesiomonas shigelloides
KEGG pathway pshi00860
Organism: Plesiomonas shigelloides (Prokaryotes > Bacteria > Enterobacteria > Plesiomonas)
Derived from the reference map by orthology, which does not show that the pathway is active here.
Only part of this genome's gene assignments is listed here.
Class: Metabolism > Metabolism of cofactors and vitamins

[Heme biosynthesis, plants and bacteria, glutamate => heme (module M00121, complete in this genome)]
Step 1: L-Glutamate => L-Glutamyl-tRNA(Glu). tRNA(Glu) + L-Glutamate + ATP <=> L-Glutamyl-tRNA(Glu) + Diphosphate + AMP (R05578, EC 6.1.1.17). Catalysed by glutamyl-tRNA synthetase: gltX (SAMEA2665130_0732).
Step 2: L-Glutamyl-tRNA(Glu) => (S)-4-Amino-5-oxopentanoate. L-Glutamyl-tRNA(Glu) + NADPH + H+ <=> (S)-4-Amino-5-oxopentanoate + tRNA(Glu) + NADP+ (R04109, EC 1.2.1.70). Catalysed by glutamyl-tRNA reductase: hemA (SAMEA2665130_1004).
Step 3: (S)-4-Amino-5-oxopentanoate => 5-Aminolevulinate. 5-Aminolevulinate <=> (S)-4-Amino-5-oxopentanoate (R02272, EC 5.4.3.8). Catalysed by glutamate-1-semialdehyde 2,1-aminomutase: hemL (SAMEA2665130_0447).
Step 4: 5-Aminolevulinate => Porphobilinogen. 2 5-Aminolevulinate <=> Porphobilinogen + 2 H2O (R00036, EC 4.2.1.24). Catalysed by porphobilinogen synthase: hemB (SAMEA2665130_3020).
Step 5: Porphobilinogen => Hydroxymethylbilane. 4 Porphobilinogen + H2O <=> Hydroxymethylbilane + 4 Ammonia (R00084, EC 2.5.1.61). Catalysed by hydroxymethylbilane synthase: hemC (SAMEA2665130_2972).
Step 6: Hydroxymethylbilane => Uroporphyrinogen III. Hydroxymethylbilane <=> Uroporphyrinogen III + H2O (R03165, EC 4.2.1.75). Catalysed by uroporphyrinogen-III synthase: SAMEA2665130_2973.
Step 7: Uroporphyrinogen III => Coproporphyrinogen III. Uroporphyrinogen III <=> Coproporphyrinogen III + 4 CO2 (R03197, EC 4.1.1.37). Catalysed by uroporphyrinogen decarboxylase: hemE (SAMEA2665130_2782).
Step 8: Coproporphyrinogen III => Protoporphyrinogen IX. Coproporphyrinogen III + 2 S-Adenosyl-L-methionine <=> Protoporphyrinogen IX + 2 CO2 + 2 L-Methionine + 2 5'-Deoxyadenosine (R06895, EC 1.3.98.3). Catalysed by oxygen-independent coproporphyrinogen III oxidase: hemN_3 (SAMEA2665130_2938).
Step 9: Protoporphyrinogen IX => Protoporphyrin. Protoporphyrinogen IX + 3 Quinone <=> Protoporphyrin + 3 Hydroquinone (R09489, EC 1.3.5.3). Catalysed by menaquinone-dependent protoporphyrinogen oxidase: hemG (SAMEA2665130_3044).
Step 10: Protoporphyrin => Heme. Protoporphyrin + Fe2+ <=> Heme + 2 H+ (R00310, EC 4.98.1.1). Catalysed by protoporphyrin/coproporphyrin ferrochelatase: hemH (SAMEA2665130_2042).

[Siroheme biosynthesis, glutamyl-tRNA => siroheme (module M00846, complete in this genome)]
Step 1: L-Glutamyl-tRNA(Glu) => (S)-4-Amino-5-oxopentanoate. Reaction R04109 (hemA), as in step 2 of module M00121.
Step 2: (S)-4-Amino-5-oxopentanoate => 5-Aminolevulinate. Reaction R02272 (hemL), as in step 3 of module M00121.
Step 3: 5-Aminolevulinate => Porphobilinogen. Reaction R00036 (hemB), as in step 4 of module M00121.
Step 4: Porphobilinogen => Hydroxymethylbilane. Reaction R00084 (hemC), as in step 5 of module M00121.
Step 5: Hydroxymethylbilane => Uroporphyrinogen III. Reaction R03165 (SAMEA2665130_2973), as in step 6 of module M00121.
Step 6: Uroporphyrinogen III => Precorrin 2. 2 S-Adenosyl-L-methionine + Uroporphyrinogen III <=> 2 S-Adenosyl-L-homocysteine + Precorrin 2 (R03194, EC 2.1.1.107). Catalysed by uroporphyrin-III C-methyltransferase / precorrin-2 dehydrogenase / sirohydrochlorin ferrochelatase: cysG (SAMEA2665130_2707); uroporphyrin-III C-methyltransferase: hemX (SAMEA2665130_2974).
Step 7: Precorrin 2 => Sirohydrochlorin. Precorrin 2 + NAD+ <=> Sirohydrochlorin + NADH + H+ (R03947, EC 1.3.1.76). Catalysed by uroporphyrin-III C-methyltransferase / precorrin-2 dehydrogenase / sirohydrochlorin ferrochelatase: cysG.
Step 8: Sirohydrochlorin => Siroheme. Siroheme + 2 H+ <=> Fe2+ + Sirohydrochlorin (R02864, EC 4.99.1.4). Catalysed by uroporphyrin-III C-methyltransferase / precorrin-2 dehydrogenase / sirohydrochlorin ferrochelatase: cysG.

[Further reactions]
* Cob(II)yrinate a,c diamide => Adenosyl cobyrinate a,c diamide. 2 ATP + 2 Cob(II)yrinate a,c diamide + [Reduced NADPH---hemoprotein reductase] <=> 2 Triphosphate + 2 Adenosyl cobyrinate a,c diamide + [Oxidized NADPH---hemoprotein reductase] (R12184, EC 2.5.1.17). Catalysed by cob(I)alamin adenosyltransferase: btuR (SAMEA2665130_0606).
* Adenosyl cobyrinate a,c diamide => Adenosyl cobyrinate hexaamide. Adenosyl cobyrinate a,c diamide + 4 L-Glutamine + 4 ATP + 4 H2O <=> Adenosyl cobyrinate hexaamide + 4 L-Glutamate + 4 Orthophosphate + 4 ADP (R05225, EC 6.3.5.10). Catalysed by adenosylcobyric acid synthase: cobQ (SAMEA2665130_0605).
* Adenosyl cobyrinate hexaamide => Adenosyl cobinamide. ATP + Adenosyl cobyrinate hexaamide + (R)-1-Aminopropan-2-ol <=> ADP + Orthophosphate + Adenosyl cobinamide (R07302, EC 6.3.1.10). Catalysed by adenosylcobinamide-phosphate synthase: SAMEA2665130_2642.
* Adenosyl cobyrinate hexaamide => Adenosyl cobinamide phosphate. Adenosyl cobyrinate hexaamide + D-1-Aminopropan-2-ol O-phosphate + ATP <=> Adenosyl cobinamide phosphate + ADP + Orthophosphate (R06529, EC 6.3.1.10). Catalysed by adenosylcobinamide-phosphate synthase: SAMEA2665130_2642.
* Coproporphyrin III => Fe-coproporphyrin III. Fe-coproporphyrin III + 2 H+ <=> Coproporphyrin III + Fe2+ (R11329, EC 4.99.1.9). Catalysed by protoporphyrin/coproporphyrin ferrochelatase: hemH.
* Cob(I)yrinate a,c diamide => Adenosyl cobyrinate a,c diamide. Cob(I)yrinate a,c diamide + ATP <=> Adenosyl cobyrinate a,c diamide + Triphosphate (R05220, EC 2.5.1.17). Catalysed by cob(I)alamin adenosyltransferase: btuR.
* Uroporphyrinogen I => Coproporphyrinogen I. Uroporphyrinogen I <=> Coproporphyrinogen I + 4 CO2 (R04972, EC 4.1.1.37). Catalysed by uroporphyrinogen decarboxylase: hemE.
* Fe2+ => Fe3+. Oxygen + 4 Fe2+ + 4 H+ <=> 4 Fe3+ + 2 H2O (R00078, EC 1.16.3.1). Catalysed by multicopper oxidase: copA_2 (SAMEA2665130_1694).
* Heme => Biliverdin-IX-delta + Fe2+. Heme + 3 Reduced acceptor + 3 Oxygen <=> Biliverdin-IX-delta + CO + Fe2+ + 3 Acceptor + 3 H2O (R11816, EC 1.14.99.58). Catalysed by heme oxygenase (biliverdin-IX-beta and delta-forming): SAMEA2665130_1274.
* Heme => Biliverdin-IX-beta + Fe2+. Heme + 3 Reduced acceptor + 3 Oxygen <=> Biliverdin-IX-beta + CO + Fe2+ + 3 Acceptor + 3 H2O (R11817, EC 1.14.99.58). Catalysed by heme oxygenase (biliverdin-IX-beta and delta-forming): SAMEA2665130_1274.
* Cob(I)alamin => Cobamide coenzyme. ATP + Cob(I)alamin <=> Triphosphate + Cobamide coenzyme (R01492, EC 2.5.1.17). Catalysed by cob(I)alamin adenosyltransferase: btuR.
* Cobinamide => Adenosyl cobinamide. ATP + Cobinamide <=> Triphosphate + Adenosyl cobinamide (R07268, EC 2.5.1.17). Catalysed by cob(I)alamin adenosyltransferase: btuR.

[Modules complete in this genome]
* Heme biosynthesis, plants and bacteria, glutamate => heme (M00121)
* Siroheme biosynthesis, glutamyl-tRNA => siroheme (M00846)
